# RNA processing > RNA 3'-end processing > snRNA maturation > DSP snRNA processing complex > component DSP3/SIEL

Organism: Chara braunii
Source: MapMan bin assignment (PLAZA 5.0)

Genes assigned to this bin (1):
- CBR_g8780

Identifier: 16.3.2.1.3
Parent bin: RNA processing > RNA 3'-end processing > snRNA maturation > DSP snRNA processing complex
